Pyridoxal 5'-phosphate salvage in Simonsiella muelleri ATCC 29453

Class: Cofactor metabolism. Proteins placed by automatic annotation (unreviewed entries).

Sub-pathway: pyridoxal 5'-phosphate from pyridoxine 5'-phosphate
Step 1 of 1: pyridoxal 5'-phosphate synthase (EC 1.4.3.5). Genes: pdxH (HMPREF9021_01103, V9HL35)
  pyridoxine 5'-phosphate + O2 = pyridoxal 5'-phosphate + H2O2 [RHEA:15149]
  pyridoxamine 5'-phosphate + O2 + H2O = pyridoxal 5'-phosphate + H2O2 + NH4(+) [RHEA:15817]
